Glycerolipid metabolism - Mixta calida
KEGG pathway pcd00561
Organism: Mixta calida (Prokaryotes > Bacteria > Enterobacteria > Mixta)
Genes are placed on KEGG's reference pathway by orthology. The organism may not use every step.
Class: Metabolism > Lipid metabolism

Reactions:
sn-Glycerol 3-phosphate => 1-Acyl-sn-glycerol 3-phosphate. sn-Glycerol 3-phosphate + Acyl-CoA <=> 1-Acyl-sn-glycerol 3-phosphate + CoA (R00851, EC 2.3.1.15). Catalysed by glycerol-3-phosphate O-acyltransferase: C2E16_19165.
1-Acyl-sn-glycerol 3-phosphate => Phosphatidate. Phosphatidate + CoA <=> 1-Acyl-sn-glycerol 3-phosphate + Acyl-CoA (R02241, EC 2.3.1.51). Catalysed by 1-acyl-sn-glycerol-3-phosphate acyltransferase: C2E16_17735.
Glycerol => sn-Glycerol 3-phosphate. ATP + Glycerol <=> ADP + sn-Glycerol 3-phosphate (R00847, EC 2.7.1.30). Catalysed by glycerol kinase: glpK (C2E16_20065).
Acyl phosphate + sn-Glycerol 3-phosphate => 1-Acyl-sn-glycerol 3-phosphate. Acyl phosphate + sn-Glycerol 3-phosphate <=> 1-Acyl-sn-glycerol 3-phosphate + Orthophosphate (R12241, EC 2.3.1.275). Catalysed by acyl phosphate:glycerol-3-phosphate acyltransferase: C2E16_17860.
1,2-Diacyl-sn-glycerol => Phosphatidate. ATP + 1,2-Diacyl-sn-glycerol <=> ADP + Phosphatidate (R02240, EC 2.7.1.107). Catalysed by diacylglycerol kinase (ATP): C2E16_19160.
Glycerol <=> Glycerone. Glycerol + NAD+ <=> Glycerone + NADH + H+ (R01034, EC 1.1.1.6). Catalysed by glycerol dehydrogenase: C2E16_12530.
D-Glycerate => 2-Phospho-D-glycerate. D-Glycerate + ATP <=> 2-Phospho-D-glycerate + ADP (R08572, EC 2.7.1.165). Catalysed by glycerate 2-kinase: C2E16_16730.
Glycerol <=> D-Glyceraldehyde. Glycerol + NADP+ <=> D-Glyceraldehyde + NADPH + H+ (R01041, EC 1.1.1.2). Catalysed by alcohol dehydrogenase (NADP+): C2E16_19075, C2E16_05345.
Acyl-[acyl-carrier protein] => Acyl phosphate. Acyl-[acyl-carrier protein] + Orthophosphate <=> Acyl phosphate + Acyl-carrier protein (R12240, EC 2.3.1.274). Catalysed by phosphate acyltransferase: C2E16_08290.
